A KEGG organism pathway
Organism: Acinetobacter larvae (Prokaryotes > Bacteria > other Gammaproteobacteria > Acinetobacter)
The steps and any description are KEGG's general ones. This genome's genes are matched to them by orthology.

Reaction sequence 1:
1. 5-(2-Hydroxyethyl)-4-methylthiazole => 4-Methyl-5-(2-phosphooxyethyl)thiazole. ATP + 5-(2-Hydroxyethyl)-4-methylthiazole <=> ADP + 4-Methyl-5-(2-phosphooxyethyl)thiazole (R04448, EC 2.7.1.50). Catalysed by hydroxyethylthiazole kinase: BFG52_08740.
2. New starting compound: 4-Amino-5-hydroxymethyl-2-methylpyrimidine => 4-Amino-2-methyl-5-(phosphooxymethyl)pyrimidine. ATP + 4-Amino-5-hydroxymethyl-2-methylpyrimidine <=> ADP + 4-Amino-2-methyl-5-(phosphooxymethyl)pyrimidine (R03471, EC 2.7.1.49). Catalysed by hydroxymethylpyrimidine/phosphomethylpyrimidine kinase: BFG52_02570.
3. 4-Amino-2-methyl-5-(phosphooxymethyl)pyrimidine => 4-Amino-5-hydroxymethyl-2-methylpyrimidine diphosphate. ATP + 4-Amino-2-methyl-5-(phosphooxymethyl)pyrimidine <=> ADP + 4-Amino-5-hydroxymethyl-2-methylpyrimidine diphosphate (R04509, EC 2.7.4.7). Catalysed by hydroxymethylpyrimidine/phosphomethylpyrimidine kinase: BFG52_02570.
4. 4-Amino-5-hydroxymethyl-2-methylpyrimidine diphosphate + 4-Methyl-5-(2-phosphooxyethyl)thiazole => Thiamin monophosphate. 4-Amino-5-hydroxymethyl-2-methylpyrimidine diphosphate + 4-Methyl-5-(2-phosphooxyethyl)thiazole <=> Diphosphate + Thiamin monophosphate (R03223, EC 2.5.1.3). Catalysed by thiamine-phosphate pyrophosphorylase: BFG52_12030.

Reaction sequence 2 (genes listed for only part of it):
1. Sulfur-carrier protein => Adenylyl-[sulfur-carrier protein]. Reaction R07459. No gene is listed for this step.
2. Adenylyl-[sulfur-carrier protein] => Thiocarboxy-[sulfur-carrier protein]. Reaction R07461. No gene is listed for this step.
3. New starting compound: Glycine => Iminoglycine. Glycine + Oxygen <=> Iminoglycine + Hydrogen peroxide (R07463, EC 1.4.3.19). Catalysed by glycine oxidase: BFG52_12360.
4. 1-Deoxy-D-xylulose 5-phosphate + Iminoglycine + Thiocarboxy-[sulfur-carrier protein] => 2-[(2R,5Z)-2-Carboxy-4-methylthiazol-5(2H)-ylidene]ethyl phosphate. 1-Deoxy-D-xylulose 5-phosphate + Iminoglycine + Thiocarboxy-[sulfur-carrier protein] <=> 2-[(2R,5Z)-2-Carboxy-4-methylthiazol-5(2H)-ylidene]ethyl phosphate + Sulfur-carrier protein + 2 H2O (R10247, EC 2.8.1.10). Catalysed by thiazole synthase: BFG52_09100.
5. 2-[(2R,5Z)-2-Carboxy-4-methylthiazol-5(2H)-ylidene]ethyl phosphate => 2-(2-Carboxy-4-methylthiazol-5-yl)ethyl phosphate. Reaction R09977. No gene is listed for this step.
6. New starting compound: Aminoimidazole ribotide => 4-Amino-2-methyl-5-(phosphooxymethyl)pyrimidine. Aminoimidazole ribotide + S-Adenosyl-L-methionine <=> 4-Amino-2-methyl-5-(phosphooxymethyl)pyrimidine + 5'-Deoxyadenosine + L-Methionine + Formate + CO (R03472, EC 4.1.99.17). Catalysed by phosphomethylpyrimidine synthase: BFG52_15175.
7. 4-Amino-2-methyl-5-(phosphooxymethyl)pyrimidine => 4-Amino-5-hydroxymethyl-2-methylpyrimidine diphosphate. Reaction R04509 (BFG52_02570), as in step 3 of reaction sequence 1.
8. 4-Amino-5-hydroxymethyl-2-methylpyrimidine diphosphate + 2-(2-Carboxy-4-methylthiazol-5-yl)ethyl phosphate => Thiamin monophosphate. 4-Amino-5-hydroxymethyl-2-methylpyrimidine diphosphate + 2-(2-Carboxy-4-methylthiazol-5-yl)ethyl phosphate <=> Thiamin monophosphate + Diphosphate + CO2 (R10712, EC 2.5.1.3). Catalysed by thiamine-phosphate pyrophosphorylase: BFG52_12030.
9. Thiamin monophosphate => Thiamin diphosphate. ATP + Thiamin monophosphate <=> ADP + Thiamin diphosphate (R00617, EC 2.7.4.16). Catalysed by thiamine-monophosphate kinase: BFG52_16375.

Further reactions:
* Thiamin monophosphate => Thiamine. Thiamin monophosphate + H2O <=> Thiamine + Orthophosphate (R02135, EC 3.1.3.1, 3.1.3.100). Catalysed by alkaline phosphatase: BFG52_03060, BFG52_03065; ribosome biogenesis GTPase / thiamine phosphate phosphatase: BFG52_13255.
* Thiamin diphosphate => Thiamin monophosphate. Thiamin diphosphate + H2O <=> Thiamin monophosphate + Orthophosphate (R00615, EC 3.6.1.-). Catalysed by ribosome biogenesis GTPase / thiamine phosphate phosphatase: BFG52_13255.
* Thiamin diphosphate => Thiamin triphosphate. Thiamin diphosphate + ADP <=> Thiamin triphosphate + AMP (R11319, EC 2.7.4.3). Catalysed by adenylate kinase: BFG52_05185.
* Thiamine => 4-Amino-5-hydroxymethyl-2-methylpyrimidine + 5-(2-Hydroxyethyl)-4-methylthiazole. Thiamine + H2O <=> 4-Amino-5-hydroxymethyl-2-methylpyrimidine + 5-(2-Hydroxyethyl)-4-methylthiazole + H+ (R02133, EC 3.5.99.2). Catalysed by thiaminase (transcriptional activator TenA): BFG52_14785.
* 4-Amino-5-aminomethyl-2-methylpyrimidine => 4-Amino-5-hydroxymethyl-2-methylpyrimidine. 4-Amino-5-aminomethyl-2-methylpyrimidine + H2O <=> 4-Amino-5-hydroxymethyl-2-methylpyrimidine + Ammonia (R09993, EC 3.5.99.2). Catalysed by thiaminase (transcriptional activator TenA): BFG52_14785.
* D-Glyceraldehyde 3-phosphate + Pyruvate => 1-Deoxy-D-xylulose 5-phosphate. Pyruvate + D-Glyceraldehyde 3-phosphate <=> 1-Deoxy-D-xylulose 5-phosphate + CO2 (R05636, EC 2.2.1.7). Catalysed by 1-deoxy-D-xylulose-5-phosphate synthase: BFG52_01920.
* [Enzyme]-cysteine + L-Cysteine => [Enzyme]-S-sulfanylcysteine. [Enzyme]-cysteine + L-Cysteine <=> [Enzyme]-S-sulfanylcysteine + L-Alanine (R07460, EC 2.8.1.7). Catalysed by cysteine desulfurase: BFG52_00875, BFG52_07020, BFG52_09775.

Name of this pathway: Thiamine metabolism - Acinetobacter larvae
KEGG pathway ala00730
Class: Metabolism > Metabolism of cofactors and vitamins

Modules complete in this genome:
* Thiamine salvage pathway, HMP/HET => TMP (M00899)
